# Cellular respiration > oxidative phosphorylation > ATP synthase complex > peripheral MF1 subcomplex > subunit gamma

Organism: Asparagus officinalis
Source: MapMan bin assignment (PLAZA 5.0)

Genes assigned to this bin (2):
- evm.TU.AsparagusV1_07.2904.V1.1
- evm.TU.AsparagusV1_03.2015.V1.1

Identifier: 2.4.6.2.3
Parent bin: Cellular respiration > oxidative phosphorylation > ATP synthase complex > peripheral MF1 subcomplex
